Clusters of the STRING functional association network
Organism: Streptomyces sclerotialus
Each line gives the genes, then the name.

GCA_000720555_00051; GCA_000720555_00306; GCA_000720555_00307; GCA_000720555_00308; GCA_000720555_00315; GCA_000720555_02245; GCA_000720555_04164; GCA_000720555_04165; GCA_000720555_04248; GCA_000720555_04249; GCA_000720555_04250; GCA_000720555_04251; GCA_000720555_04252; GCA_000720555_04254; GCA_000720555_04257 -> Mixed, incl. SNARE associated Golgi protein, and Endomembrane system
GCA_000720555_00051; GCA_000720555_00306; GCA_000720555_00307; GCA_000720555_00308; GCA_000720555_00315; GCA_000720555_04254; GCA_000720555_04257 -> Mixed, incl. SNARE associated Golgi protein, and Response to iron(III) ion
GCA_000720555_04248; GCA_000720555_04249; GCA_000720555_04250; GCA_000720555_04251; GCA_000720555_04252 -> Mixed, incl. Protein of unknown function (DUF1524), and DoxX
GCA_000720555_00967; GCA_000720555_00968; GCA_000720555_03537; GCA_000720555_03539; GCA_000720555_03541; GCA_000720555_03858; GCA_000720555_05986; GCA_000720555_06226; GCA_000720555_06229; GCA_000720555_07053; GCA_000720555_07054 -> Mostly uncharacterized, incl. Response to iron(III) ion, and CGNR zinc finger
GCA_000720555_03537; GCA_000720555_03539; GCA_000720555_03541; GCA_000720555_03858; GCA_000720555_05986; GCA_000720555_06229 -> Mixed, incl. Response to iron(III) ion, and CGNR zinc finger
GCA_000720555_00967; GCA_000720555_00968; GCA_000720555_06226; GCA_000720555_07053; GCA_000720555_07054 -> Mixed, incl. malonyl-CoA metabolic process, and Haloacid dehalogenase-like hydrolase
GCA_000720555_02126; GCA_000720555_02127; GCA_000720555_02128; GCA_000720555_03776; GCA_000720555_03777; GCA_000720555_03893; GCA_000720555_03894; GCA_000720555_03895; GCA_000720555_04122; GCA_000720555_04123; GCA_000720555_04124; GCA_000720555_04125; GCA_000720555_04126; GCA_000720555_04127; GCA_000720555_04128; GCA_000720555_04129; GCA_000720555_04130; GCA_000720555_04131; GCA_000720555_04238; GCA_000720555_04239; GCA_000720555_04240; GCA_000720555_04241; GCA_000720555_05219; GCA_000720555_05220; GCA_000720555_05331; GCA_000720555_05332; GCA_000720555_05333; GCA_000720555_05334; GCA_000720555_05335; GCA_000720555_05337; GCA_000720555_05449; GCA_000720555_05450; GCA_000720555_05451; GCA_000720555_07185; GCA_000720555_07186 -> Mostly uncharacterized, incl. Response to pH, and Lipase (class 2)
GCA_000720555_03776; GCA_000720555_03777; GCA_000720555_04122; GCA_000720555_04123; GCA_000720555_04124; GCA_000720555_04125; GCA_000720555_04126; GCA_000720555_04127; GCA_000720555_04128; GCA_000720555_04129; GCA_000720555_04130; GCA_000720555_04131; GCA_000720555_05219; GCA_000720555_05220; GCA_000720555_05331; GCA_000720555_05332; GCA_000720555_05333; GCA_000720555_05334; GCA_000720555_05335; GCA_000720555_05337; GCA_000720555_07185; GCA_000720555_07186 -> Mostly uncharacterized, incl. Lipase (class 2), and O-acyltransferase activity
GCA_000720555_04122; GCA_000720555_04123; GCA_000720555_04124; GCA_000720555_04125; GCA_000720555_04126; GCA_000720555_04127; GCA_000720555_04128; GCA_000720555_04129; GCA_000720555_04130; GCA_000720555_04131; GCA_000720555_05331; GCA_000720555_05332; GCA_000720555_05333; GCA_000720555_05334; GCA_000720555_05335; GCA_000720555_05337 -> Mostly uncharacterized, incl. O-acyltransferase activity, and Acetyltransferase (GNAT) domain
GCA_000720555_04126; GCA_000720555_04127; GCA_000720555_04128; GCA_000720555_04129; GCA_000720555_04130; GCA_000720555_04131 -> Mixed, incl. Oxidoreductase FAD-binding domain, and Domain of unknown function (DUF397)
GCA_000720555_05331; GCA_000720555_05332; GCA_000720555_05333; GCA_000720555_05334; GCA_000720555_05335 -> Mixed, incl. P-aminobenzoate N-oxygenase AurF, and NlpC/P60 family
GCA_000720555_03776; GCA_000720555_03777; GCA_000720555_05219; GCA_000720555_05220; GCA_000720555_07185; GCA_000720555_07186 -> Mixed, incl. Lipase (class 2), and Mechanosensitive ion channel
GCA_000720555_04238; GCA_000720555_04239; GCA_000720555_04240; GCA_000720555_04241; GCA_000720555_05449; GCA_000720555_05450; GCA_000720555_05451 -> Mixed, incl. Response to pH, and Pyrimidine metabolism
GCA_000720555_01110; GCA_000720555_01451; GCA_000720555_02055; GCA_000720555_02912; GCA_000720555_04770; GCA_000720555_06772 -> Mixed, incl. Trypsin-like peptidase domain, and Zinc-ribbon domain
GCA_000720555_00114; GCA_000720555_00543; GCA_000720555_02924; GCA_000720555_03080; GCA_000720555_03133; GCA_000720555_03134; GCA_000720555_03460; GCA_000720555_04234; GCA_000720555_05798; GCA_000720555_06398; GCA_000720555_06921; GCA_000720555_07120; GCA_000720555_07122 -> Mixed, incl. Tetratricopeptide repeat, and Transglycosylase SLT domain
GCA_000720555_00543; GCA_000720555_02924; GCA_000720555_03460; GCA_000720555_04234; GCA_000720555_05798; GCA_000720555_06398 -> Mixed, incl. Transglycosylase SLT domain, and Tetratricopeptide repeat
GCA_000720555_00355; GCA_000720555_00363; GCA_000720555_00562; GCA_000720555_00614; GCA_000720555_00616; GCA_000720555_00617; GCA_000720555_00618; GCA_000720555_00782; GCA_000720555_00783; GCA_000720555_01296; GCA_000720555_01535; GCA_000720555_01910; GCA_000720555_02132; GCA_000720555_02148; GCA_000720555_02480; GCA_000720555_02605; GCA_000720555_03603; GCA_000720555_03604; GCA_000720555_03605; GCA_000720555_03606; GCA_000720555_03824; GCA_000720555_03825; GCA_000720555_03826; GCA_000720555_03827; GCA_000720555_03828; GCA_000720555_03963; GCA_000720555_04007; GCA_000720555_04008; GCA_000720555_04197; GCA_000720555_04198; GCA_000720555_04395; GCA_000720555_05303; GCA_000720555_05648; GCA_000720555_05649; GCA_000720555_05757; GCA_000720555_06071; GCA_000720555_06122; GCA_000720555_06123; GCA_000720555_06155; GCA_000720555_06199; GCA_000720555_06200; GCA_000720555_06739; GCA_000720555_06740; GCA_000720555_06814; GCA_000720555_06816; GCA_000720555_06817; GCA_000720555_06818; GCA_000720555_07221 -> Mostly uncharacterized, incl. Site of DNA damage, and Phosphotransferase enzyme family
GCA_000720555_00355; GCA_000720555_00562; GCA_000720555_00614; GCA_000720555_00616; GCA_000720555_00617; GCA_000720555_00618; GCA_000720555_00782; GCA_000720555_00783; GCA_000720555_01296; GCA_000720555_01535; GCA_000720555_01910; GCA_000720555_02132; GCA_000720555_02148; GCA_000720555_02480; GCA_000720555_03603; GCA_000720555_03604; GCA_000720555_03605; GCA_000720555_03606; GCA_000720555_03824; GCA_000720555_03825; GCA_000720555_03826; GCA_000720555_03827; GCA_000720555_03828; GCA_000720555_03963; GCA_000720555_04197; GCA_000720555_04198; GCA_000720555_04395; GCA_000720555_05648; GCA_000720555_05649; GCA_000720555_05757; GCA_000720555_06071; GCA_000720555_06155; GCA_000720555_06199; GCA_000720555_06200; GCA_000720555_06739; GCA_000720555_06740; GCA_000720555_07221 -> Mixed, incl. Site of DNA damage, and Phosphotransferase enzyme family
GCA_000720555_00355; GCA_000720555_00562; GCA_000720555_02132; GCA_000720555_02148; GCA_000720555_02480; GCA_000720555_03963; GCA_000720555_04197; GCA_000720555_04198; GCA_000720555_04395; GCA_000720555_05757; GCA_000720555_06071; GCA_000720555_06155; GCA_000720555_06199; GCA_000720555_06200; GCA_000720555_06739; GCA_000720555_06740; GCA_000720555_07221 -> Mixed, incl. Phosphotransferase enzyme family, and Ami_2
GCA_000720555_00355; GCA_000720555_00562; GCA_000720555_02132; GCA_000720555_03963; GCA_000720555_04197; GCA_000720555_04198; GCA_000720555_04395; GCA_000720555_06071; GCA_000720555_06155; GCA_000720555_06199; GCA_000720555_06200 -> Mixed, incl. Phosphotransferase enzyme family, and TipAS antibiotic-recognition domain
GCA_000720555_00355; GCA_000720555_00562; GCA_000720555_02132; GCA_000720555_04395; GCA_000720555_06071; GCA_000720555_06155 -> Homoserine kinase activity, and Antibiotic resistance
GCA_000720555_02148; GCA_000720555_02480; GCA_000720555_05757; GCA_000720555_06739; GCA_000720555_06740; GCA_000720555_07221 -> Mixed, incl. Ami_2, and Phosphotransferase enzyme family
GCA_000720555_00782; GCA_000720555_00783; GCA_000720555_01296; GCA_000720555_01535; GCA_000720555_01910; GCA_000720555_03603; GCA_000720555_03604; GCA_000720555_03605; GCA_000720555_03606; GCA_000720555_03824; GCA_000720555_03825; GCA_000720555_03826; GCA_000720555_03827; GCA_000720555_03828; GCA_000720555_05648; GCA_000720555_05649 -> Mixed, incl. Site of DNA damage, and FR47-like protein
GCA_000720555_00782; GCA_000720555_00783; GCA_000720555_01296; GCA_000720555_01535; GCA_000720555_01910; GCA_000720555_03824; GCA_000720555_03825; GCA_000720555_03826; GCA_000720555_03827; GCA_000720555_03828 -> Mixed, incl. Site of DNA damage, and FR47-like protein
GCA_000720555_03824; GCA_000720555_03825; GCA_000720555_03826; GCA_000720555_03827; GCA_000720555_03828 -> Site of DNA damage
GCA_000720555_03603; GCA_000720555_03604; GCA_000720555_03605; GCA_000720555_03606; GCA_000720555_05648; GCA_000720555_05649 -> Mixed, incl. Helix_turn_helix, Arsenical Resistance Operon Repressor, and NUDIX domain
GCA_000720555_01568; GCA_000720555_01656; GCA_000720555_04031; GCA_000720555_04713; GCA_000720555_06278; GCA_000720555_06976 -> Mixed, incl. Adaptive Immune System, and TPR repeat
GCA_000720555_00363; GCA_000720555_02605; GCA_000720555_04007; GCA_000720555_04008; GCA_000720555_05303 -> Mixed, incl. Protein of unknown function (DUF1524), and Transposase activity
GCA_000720555_00528; GCA_000720555_00670; GCA_000720555_01222; GCA_000720555_01223; GCA_000720555_01475; GCA_000720555_01480; GCA_000720555_01481; GCA_000720555_01482; GCA_000720555_01483; GCA_000720555_01484; GCA_000720555_01836; GCA_000720555_01837; GCA_000720555_02734; GCA_000720555_03463; GCA_000720555_03494; GCA_000720555_05678; GCA_000720555_05679; GCA_000720555_06167; GCA_000720555_06170; GCA_000720555_06171; GCA_000720555_06172; GCA_000720555_06403 -> Mostly uncharacterized, incl. Protein of unknown function (DUF664), and Homeodomain-like domain
GCA_000720555_00528; GCA_000720555_00670; GCA_000720555_01222; GCA_000720555_01223; GCA_000720555_01475; GCA_000720555_02734; GCA_000720555_03463; GCA_000720555_03494; GCA_000720555_05678; GCA_000720555_05679; GCA_000720555_06167; GCA_000720555_06170; GCA_000720555_06171; GCA_000720555_06172 -> Mostly uncharacterized, incl. Homeodomain-like domain, and Dihydrofolate reductase activity
GCA_000720555_00528; GCA_000720555_00670; GCA_000720555_01475; GCA_000720555_02734; GCA_000720555_03463; GCA_000720555_03494 -> Mixed, incl. Homeodomain-like domain, and Dihydrofolate reductase activity
GCA_000720555_01480; GCA_000720555_01481; GCA_000720555_01482; GCA_000720555_01483; GCA_000720555_01484; GCA_000720555_01836; GCA_000720555_01837; GCA_000720555_06403 -> Mixed, incl. Peptidyl-threonine dephosphorylation, and Methyltransferase domain
GCA_000720555_00026; GCA_000720555_00027; GCA_000720555_00028; GCA_000720555_00029; GCA_000720555_00030; GCA_000720555_00031; GCA_000720555_00032; GCA_000720555_00033; GCA_000720555_00034; GCA_000720555_00035; GCA_000720555_00036; GCA_000720555_00116; GCA_000720555_00117; GCA_000720555_00118; GCA_000720555_00580; GCA_000720555_00581; GCA_000720555_01830; GCA_000720555_01831; GCA_000720555_01832; GCA_000720555_01833; GCA_000720555_01834; GCA_000720555_01835; GCA_000720555_01855; GCA_000720555_02021; GCA_000720555_02030; GCA_000720555_02202; GCA_000720555_02203; GCA_000720555_02243; GCA_000720555_02244; GCA_000720555_02597; GCA_000720555_03572; GCA_000720555_03573; GCA_000720555_03574; GCA_000720555_03577; GCA_000720555_03585; GCA_000720555_03586; GCA_000720555_04367; GCA_000720555_04368; GCA_000720555_04369; GCA_000720555_04964; GCA_000720555_05269; GCA_000720555_05271; GCA_000720555_05287; GCA_000720555_05547; GCA_000720555_05760; GCA_000720555_05794; GCA_000720555_05947; GCA_000720555_05948; GCA_000720555_06013; GCA_000720555_07160; GCA_000720555_07161; GCA_000720555_07162 -> Mostly uncharacterized, incl. Gas vesicle, and Gas vesicle synthesis protein GvpL/GvpF
GCA_000720555_00026; GCA_000720555_00027; GCA_000720555_00028; GCA_000720555_00029; GCA_000720555_00030; GCA_000720555_00031; GCA_000720555_00032; GCA_000720555_00033; GCA_000720555_00034; GCA_000720555_00035; GCA_000720555_00036; GCA_000720555_00116; GCA_000720555_00117; GCA_000720555_00118; GCA_000720555_00580; GCA_000720555_00581; GCA_000720555_01830; GCA_000720555_01831; GCA_000720555_01832; GCA_000720555_01833; GCA_000720555_01834; GCA_000720555_01835; GCA_000720555_01855; GCA_000720555_02021; GCA_000720555_02030; GCA_000720555_02202; GCA_000720555_02203; GCA_000720555_02597; GCA_000720555_04367; GCA_000720555_04368; GCA_000720555_04369; GCA_000720555_04964; GCA_000720555_05269; GCA_000720555_05271; GCA_000720555_05287; GCA_000720555_05547; GCA_000720555_05794; GCA_000720555_05947; GCA_000720555_05948; GCA_000720555_06013; GCA_000720555_07160; GCA_000720555_07161; GCA_000720555_07162 -> Mostly uncharacterized, incl. Gas vesicle, and Gas vesicle synthesis protein GvpL/GvpF
GCA_000720555_00026; GCA_000720555_00027; GCA_000720555_00028; GCA_000720555_00029; GCA_000720555_00030; GCA_000720555_00031; GCA_000720555_00032; GCA_000720555_00033; GCA_000720555_00034; GCA_000720555_00035; GCA_000720555_00036; GCA_000720555_00116; GCA_000720555_00117; GCA_000720555_00118; GCA_000720555_01830; GCA_000720555_01831; GCA_000720555_01832; GCA_000720555_01833; GCA_000720555_01834; GCA_000720555_01835; GCA_000720555_02021; GCA_000720555_02030; GCA_000720555_05269; GCA_000720555_05271; GCA_000720555_05547; GCA_000720555_05794 -> Mixed, incl. Gas vesicle, and Gas vesicle synthesis protein GvpL/GvpF
